Aminoacyl-tRNA biosynthesis - Methylacidimicrobium sp. AP8
KEGG pathway meap00970
Organism: Methylacidimicrobium sp. AP8 (Prokaryotes > Bacteria > Verrucomicrobiota > Methylacidimicrobium)
Derived from the reference map by orthology, which does not show that the pathway is active here.
Class: Genetic Information Processing > Translation

## Reactions
  L-Tyrosine => L-Tyrosyl-tRNA(Tyr). ATP + L-Tyrosine + tRNA(Tyr) <=> AMP + Diphosphate + L-Tyrosyl-tRNA(Tyr) (R02918, EC 6.1.1.1). Catalysed by tyrosyl-tRNA synthetase: tyrS (MTHMO_0975).
  L-Alanine => L-Alanyl-tRNA. ATP + L-Alanine + tRNA(Ala) <=> AMP + Diphosphate + L-Alanyl-tRNA (R03038, EC 6.1.1.7). Catalysed by alanyl-tRNA synthetase: alaS (MTHMO_1566).
  L-Arginine => L-Arginyl-tRNA(Arg). ATP + L-Arginine + tRNA(Arg) <=> AMP + Diphosphate + L-Arginyl-tRNA(Arg) (R03646, EC 6.1.1.19). Catalysed by arginyl-tRNA synthetase: argS (MTHMO_1441).
  L-Asparaginyl-tRNA(Asn) => L-Aspartyl-tRNA(Asn). L-Asparaginyl-tRNA(Asn) + L-Glutamate + Orthophosphate + ADP <=> L-Aspartyl-tRNA(Asn) + L-Glutamine + ATP + H2O (R04212, EC 6.3.5.6). Catalysed by aspartyl-tRNA(Asn)/glutamyl-tRNA(Gln) amidotransferase subunit A: gatA (MTHMO_0666); aspartyl-tRNA(Asn)/glutamyl-tRNA(Gln) amidotransferase subunit B: gatB (MTHMO_0665).
  L-Cysteine => L-Cysteinyl-tRNA(Cys). ATP + L-Cysteine + tRNA(Cys) <=> AMP + Diphosphate + L-Cysteinyl-tRNA(Cys) (R03650, EC 6.1.1.16). Catalysed by cysteinyl-tRNA synthetase: cysS (MTHMO_1075).
  Glutaminyl-tRNA => L-Glutamyl-tRNA(Gln). Glutaminyl-tRNA + L-Glutamate + Orthophosphate + ADP <=> L-Glutamyl-tRNA(Gln) + L-Glutamine + ATP + H2O (R03905, EC 6.3.5.7). Catalysed by aspartyl-tRNA(Asn)/glutamyl-tRNA(Gln) amidotransferase subunit A: gatA; aspartyl-tRNA(Asn)/glutamyl-tRNA(Gln) amidotransferase subunit B: gatB.
  Glycine => Glycyl-tRNA(Gly). ATP + Glycine + tRNA(Gly) <=> AMP + Diphosphate + Glycyl-tRNA(Gly) (R03654, EC 6.1.1.14). Catalysed by glycyl-tRNA synthetase: glyQS (MTHMO_1007).
  L-Histidine => L-Histidyl-tRNA(His). ATP + L-Histidine + tRNA(His) <=> AMP + Diphosphate + L-Histidyl-tRNA(His) (R03655, EC 6.1.1.21). Catalysed by histidyl-tRNA synthetase: hisS (MTHMO_2217).
  L-Isoleucine => L-Isoleucyl-tRNA(Ile). ATP + L-Isoleucine + tRNA(Ile) <=> AMP + Diphosphate + L-Isoleucyl-tRNA(Ile) (R03656, EC 6.1.1.5). Catalysed by isoleucyl-tRNA synthetase: ileS (MTHMO_2091).
  L-Leucine => L-Leucyl-tRNA. ATP + L-Leucine + tRNA(Leu) <=> AMP + Diphosphate + L-Leucyl-tRNA (R03657, EC 6.1.1.4). Catalysed by leucyl-tRNA synthetase: leuS (MTHMO_0322).
  L-Lysine => L-Lysyl-tRNA. ATP + L-Lysine + tRNA(Lys) <=> AMP + Diphosphate + L-Lysyl-tRNA (R03658, EC 6.1.1.6). Catalysed by lysyl-tRNA synthetase, class II: lysS (MTHMO_1838).
  L-Methionine => L-Methionyl-tRNA. ATP + L-Methionine + tRNA(Met) <=> AMP + Diphosphate + L-Methionyl-tRNA (R03659, EC 6.1.1.10). Catalysed by methionyl-tRNA synthetase: MTHMO_2219.
  L-Methionyl-tRNA + 10-Formyltetrahydrofolate <=> Tetrahydrofolate + N-Formylmethionyl-tRNA (R03940, EC 2.1.2.9). Catalysed by methionyl-tRNA formyltransferase: fmt (MTHMO_0150).
  L-Phenylalanine => L-Phenylalanyl-tRNA(Phe). ATP + L-Phenylalanine + tRNA(Phe) <=> AMP + Diphosphate + L-Phenylalanyl-tRNA(Phe) (R03660, EC 6.1.1.20). Catalysed by phenylalanyl-tRNA synthetase alpha chain: pheS (MTHMO_2090); phenylalanyl-tRNA synthetase beta chain: pheT (MTHMO_1972).
  L-Proline => L-Prolyl-tRNA(Pro). ATP + L-Proline + tRNA(Pro) <=> AMP + Diphosphate + L-Prolyl-tRNA(Pro) (R03661, EC 6.1.1.15). Catalysed by prolyl-tRNA synthetase: proS (MTHMO_0667).
  L-Serine => L-Seryl-tRNA(Ser). ATP + L-Serine + tRNA(Ser) <=> AMP + Diphosphate + L-Seryl-tRNA(Ser) (R03662, EC 6.1.1.11). Catalysed by seryl-tRNA synthetase: serS (MTHMO_1869).
  L-Threonine => L-Threonyl-tRNA(Thr). ATP + L-Threonine + tRNA(Thr) <=> AMP + Diphosphate + L-Threonyl-tRNA(Thr) (R03663, EC 6.1.1.3). Catalysed by threonyl-tRNA synthetase: thrS (MTHMO_2068).
  L-Tryptophan => L-Tryptophanyl-tRNA(Trp). ATP + L-Tryptophan + tRNA(Trp) <=> AMP + Diphosphate + L-Tryptophanyl-tRNA(Trp) (R03664, EC 6.1.1.2). Catalysed by tryptophanyl-tRNA synthetase: trpS (MTHMO_1858).
  L-Valine => L-Valyl-tRNA(Val). ATP + L-Valine + tRNA(Val) <=> AMP + Diphosphate + L-Valyl-tRNA(Val) (R03665, EC 6.1.1.9). Catalysed by valyl-tRNA synthetase: valS (MTHMO_1004).
  L-Aspartate => L-Aspartyl-tRNA(Asp). tRNA(Asp) + L-Aspartate + ATP <=> L-Aspartyl-tRNA(Asp) + Diphosphate + AMP (R05577, EC 6.1.1.12). Catalysed by aspartyl-tRNA synthetase: aspS (MTHMO_2216).
  L-Glutamate => L-Glutamyl-tRNA(Glu). tRNA(Glu) + L-Glutamate + ATP <=> L-Glutamyl-tRNA(Glu) + Diphosphate + AMP (R05578, EC 6.1.1.17). Catalysed by glutamyl-tRNA synthetase: gltX (MTHMO_0140).
  L-Serine => L-Seryl-tRNA(Sec). ATP + L-Serine + tRNA(Sec) <=> AMP + Diphosphate + L-Seryl-tRNA(Sec) (R08218, EC 6.1.1.11). Catalysed by seryl-tRNA synthetase: serS.

## Other genes on the map
  MTHMO_TRNA20: tRNA-Ala [K14218]
  MTHMO_TRNA18: tRNA-Arg [K14219]
  MTHMO_TRNA23: tRNA-Asn [K14220]
  MTHMO_TRNA2: tRNA-Gly [K14225]
  MTHMO_TRNA14: tRNA-Gly [K14225]
  MTHMO_TRNA17: tRNA-Met [K14230]
  MTHMO_TRNA33: tRNA-Phe [K14231]
  MTHMO_TRNA43: tRNA-Thr [K14234]
  MTHMO_TRNA10: tRNA-Thr [K14234]
  MTHMO_TRNA11: tRNA-Trp [K14235]
  MTHMO_TRNA27: tRNA-Val [K14237]
  MTHMO_TRNA12: tRNA-Val [K14237]
